One subsystem of AGORA2 Clostridium baratii ERR1022470, a genome-scale metabolic model of Clostridium baratii ERR1022470, version 2.01: 171 reactions and 22 genes (part 1 of 2).

1. 1,3-propanediol dehydrogenase, reversible, EC 1.1.1.202
   3-Hydroxypropanal + H+ + NADH <=> Propane-1,3-diol + NAD+  (cytosol)
   Genes: ERR1022470.contigs.RAST.CDS.533

2. 14-methyl-hexa-decanoyl-ACP[acyl-carrier-protein] transferase, EC 2.3.1.180
   14-methyl-hexa-decanoyl-ACP + CoA <=> acyl carrier protein + fa12coa,Anteiso-C17:0 CoA Anteisoheptadecanoyl-CoA  (cytosol)
   Genes: ERR1022470.contigs.RAST.CDS.1079

3. 2-methylbutanoyl-CoA[acyl-carrier-protein] transferase, EC 2.3.1.180
   2-methylbutanoyl-CoA(4-) + acyl carrier protein <=> 2-methylbutanoyl-ACP,2-methylbutyryl-ACP + CoA  (cytosol)
   Genes: ERR1022470.contigs.RAST.CDS.1079

4. 12-methyl-tetra-decanoyl-ACP[acyl-carrier-protein] transferase, EC 2.3.1.180
   12-methyl-tetra-decanoyl-ACP + CoA <=> acyl carrier protein + fa4coa,Anteiso-C15:0 CoA Anteisopentadecanoyl-CoA  (cytosol)
   Genes: ERR1022470.contigs.RAST.CDS.1079

5. 2-methylpropionyl-CoA[acyl-carrier-protein] transferase, EC 2.3.1.180
   acyl carrier protein + isobutyryl-CoA(4-) <=> 2-methylpropionyl-ACP,isobutyryl-ACP + CoA  (cytosol)
   Genes: ERR1022470.contigs.RAST.CDS.1079

6. 14-methyl-pentadecanoyl-ACP[acyl-carrier-protein] transferase, EC 2.3.1.180
   14-methyl-pentadecanoyl-ACP + CoA <=> acyl carrier protein + fa6coa,Iso-C16:0 CoA Isohexadecanoyl-CoA  (cytosol)
   Genes: ERR1022470.contigs.RAST.CDS.1079

7. 15-methyl-hexa-decanoyl-ACP[acyl-carrier-protein] transferase, EC 2.3.1.180
   15-methyl-hexa-decanoyl-ACP + CoA <=> acyl carrier protein + fa11coa, Iso-C17:0 CoA Isoheptadecanoyl-CoA  (cytosol)
   Genes: ERR1022470.contigs.RAST.CDS.1079

8. 13-methyl-tetra-decanoyl-ACP[acyl-carrier-protein] transferase, EC 2.3.1.180
   13-methyl-tetra-decanoyl-ACP + CoA <=> acyl carrier protein + fa3coa,Iso-C15:0 CoA Isopentadecanoyl-CoA  (cytosol)
   Genes: ERR1022470.contigs.RAST.CDS.1079

9. 12-methyl-tridecanoyl-ACP[acyl-carrier-protein] transferase, EC 2.3.1.180
   12-methyl-tridecanoyl-ACP + CoA <=> acyl carrier protein + fa1coa,Iso-C14:0 CoA Isotetradecanoyl-CoA  (cytosol)
   Genes: ERR1022470.contigs.RAST.CDS.1079

10. 3-methylbutanoyl-CoA[acyl-carrier-protein] transferase, EC 2.3.1.180
   acyl carrier protein + Isovaleryl-CoA <=> 3-methylbutanoyl-ACP,isovaleryl-ACP + CoA  (cytosol)
   Genes: ERR1022470.contigs.RAST.CDS.1079

11. hexadecanoyl-ACP[acyl-carrier-protein] transferase, EC 2.3.1.180
   CoA + Palmitoyl-ACP (n-C16:0ACP) <=> acyl carrier protein + Palmitoyl-CoA (n-C16:0CoA)  (cytosol)
   Genes: ERR1022470.contigs.RAST.CDS.1079

12. stearyl-ACP[acyl-carrier-protein] transferase, EC 2.3.1.180
   CoA + Octadecanoyl-ACP (n-C18:0ACP) <=> acyl carrier protein + Stearoyl-CoA (n-C18:0CoA)  (cytosol)
   Genes: ERR1022470.contigs.RAST.CDS.1079

13. tetradecanoyl-ACP[acyl-carrier-protein] transferase, EC 2.3.1.180
   CoA + Myristoyl-ACP (n-C14:0ACP) <=> acyl carrier protein + Tetradecanoyl-CoA (n-C14:0CoA)  (cytosol)
   Genes: ERR1022470.contigs.RAST.CDS.1079

14. myristoyl-1-acylglycerol-3-phosphate O-acyltransferase, EC 2.3.1.51
   1-tetradecanoyl-sn-glycerol 3-phosphate + Tetradecanoyl-CoA (n-C14:0CoA) => CoA + 1,2-ditetradecanoyl-sn-glycerol 3-phosphate  (cytosol)
   Genes: ERR1022470.contigs.RAST.CDS.1493 or ERR1022470.contigs.RAST.CDS.1299 or ERR1022470.contigs.RAST.CDS.1846

15. CDP-diacylglycerol synthetase (n-C14:0), EC 2.7.7.41
   CTP + H+ + 1,2-ditetradecanoyl-sn-glycerol 3-phosphate => CDP-1,2-ditetradecanoylglycerol + Diphosphate  (cytosol)
   Genes: ERR1022470.contigs.RAST.CDS.2744

16. Phosphatidylglycerol synthase (n-C14:0), EC 2.7.8.5
   CDP-1,2-ditetradecanoylglycerol + Glycerol 3-phosphate => CMP + H+ + Phosphatidylglycerophosphate (ditetradecanoyl, n-C14:0)  (cytosol)
   Genes: ERR1022470.contigs.RAST.CDS.2721

17. Phosphatidylserine syntase (n-C14:0), EC 2.7.8.8
   CDP-1,2-ditetradecanoylglycerol + L-serine => CMP + H+ + phosphatidylserine (ditetradecanoyl, n-C14:0)  (cytosol)
   Genes: ERR1022470.contigs.RAST.CDS.1501

18. Phosphatidylserine decarboxylase (n-C14:0), EC 4.1.1.65
   H+ + phosphatidylserine (ditetradecanoyl, n-C14:0) => CO2 + phosphatidylethanolamine (ditetradecanoyl, n-C14:0)  (cytosol)
   Genes: ERR1022470.contigs.RAST.CDS.764

19. stearoyl-1-acylglycerol-3-phosphate O-acyltransferase, EC 2.3.1.51
   1-octadecanoyl-sn-glycerol 3-phosphate + Stearoyl-CoA (n-C18:0CoA) => CoA + 1,2-dioctadecanoyl-sn-glycerol 3-phosphate  (cytosol)
   Genes: ERR1022470.contigs.RAST.CDS.1846 or ERR1022470.contigs.RAST.CDS.1493 or ERR1022470.contigs.RAST.CDS.1299

20. CDP-diacylglycerol synthetase (n-C18:0), EC 2.7.7.41
   CTP + H+ + 1,2-dioctadecanoyl-sn-glycerol 3-phosphate => CDP-1,2-dioctadecanoylglycerol + Diphosphate  (cytosol)
   Genes: ERR1022470.contigs.RAST.CDS.2744

21. Phosphatidylglycerol synthase (n-C18:0), EC 2.7.8.5
   CDP-1,2-dioctadecanoylglycerol + Glycerol 3-phosphate => CMP + H+ + Phosphatidylglycerophosphate (dioctadecanoyl, n-C18:0)  (cytosol)
   Genes: ERR1022470.contigs.RAST.CDS.2721

22. phosphatidylglycerol phosphate phosphatase (n-C18:0), EC 3.1.3.27
   H2O + Phosphatidylglycerophosphate (dioctadecanoyl, n-C18:0) => Phosphatidylglycerol (dioctadecanoyl, n-C18:0) + phosphate  (cytosol)

23. stearoyl-cardiolipin synthase, EC 2.7.8.-
   2 Phosphatidylglycerol (dioctadecanoyl, n-C18:0) <=> cardiolipin (tetraoctadecanoyl, n-C18:0) + Glycerol  (cytosol)
   Genes: ERR1022470.contigs.RAST.CDS.1561 or ERR1022470.contigs.RAST.CDS.2123

24. myristoyl-cardiolipin synthase, EC 2.7.8.-
   2 Phosphatidylglycerol (ditetradecanoyl, n-C14:0) <=> cardiolipin (tetratetradecanoyl, n-C14:0) + Glycerol  (cytosol)
   Genes: ERR1022470.contigs.RAST.CDS.1561 or ERR1022470.contigs.RAST.CDS.2123

25. palmitoyl-cardiolipin synthase, EC 2.7.8.-
   2 Phosphatidylglycerol (dihexadecanoyl, n-C16:0) <=> cardiolipin (tetrahexadecanoyl, n-C16:0) + Glycerol  (cytosol)
   Genes: ERR1022470.contigs.RAST.CDS.1561 or ERR1022470.contigs.RAST.CDS.2123

26. anteisopentadecanoyl-cardiolipin synthase, EC 2.7.8.-
   2 Phosphatidylglycerol (12-methyl-tetradecanoyl, anteiso-C15) <=> cardiolipin (12-methyl-tetradecanoyl, anteiso-C15) + Glycerol  (cytosol)
   Genes: ERR1022470.contigs.RAST.CDS.2123 or ERR1022470.contigs.RAST.CDS.1561

27. anteisoheptadecanoyl-cardiolipin synthase, EC 2.7.8.-
   2 Phosphatidylglycerol (14-methyl-hexadecanoyl, anteiso-C17) <=> cardiolipin (14-methyl-hexadecanoyl, anteiso-C17) + Glycerol  (cytosol)
   Genes: ERR1022470.contigs.RAST.CDS.2123 or ERR1022470.contigs.RAST.CDS.1561

28. isotetradecanoyl-cardiolipin synthase, EC 2.7.8.-
   2 Phosphatidylglycerol (12-methyltridecanoyl, iso-C14) <=> cardiolipin (12-methyl-tridecanoyl, iso-C14) + Glycerol  (cytosol)
   Genes: ERR1022470.contigs.RAST.CDS.2123 or ERR1022470.contigs.RAST.CDS.1561

29. isopentadecanoyl-cardiolipin synthase, EC 2.7.8.-
   2 Phosphatidylglycerol (13-methyltetradecanoyl, iso-C15) <=> cardiolipin (13-methyl-tetradecanoyl, iso-C15) + Glycerol  (cytosol)
   Genes: ERR1022470.contigs.RAST.CDS.2123 or ERR1022470.contigs.RAST.CDS.1561

30. isohexadecanoyl-cardiolipin synthase, EC 2.7.8.-
   2 Phosphatidylglycerol (14-methylpentadecanoyl, iso-C16) <=> cardiolipin (14-methyl-pentadecanoyl, iso-C16) + Glycerol  (cytosol)
   Genes: ERR1022470.contigs.RAST.CDS.2123 or ERR1022470.contigs.RAST.CDS.1561

31. isoheptadecanoyl-cardiolipin synthase, EC 2.7.8.-
   2 Phosphatidylglycerol (15-methyl-hexadecanoyl, iso-C17) <=> cardiolipin (15-methyl-hexadecanoyl, iso-C17) + Glycerol  (cytosol)
   Genes: ERR1022470.contigs.RAST.CDS.1561 or ERR1022470.contigs.RAST.CDS.2123

32. Glycerol dehydrogenase, EC 1.1.1.6
   Glycerol + NAD+ => glycerone + H+ + NADH  (cytosol)
   Genes: ERR1022470.contigs.RAST.CDS.290

33. dihydroxyacetone kinase, EC 2.7.1.29
   ATP + glycerone => ADP + Dihydroxyacetone phosphate + H+  (cytosol)
   Genes: ERR1022470.contigs.RAST.CDS.291

34. Glycerol-3-Phosphate Dehydrogenase (NAD), EC 1.1.1.94
   Glycerol 3-phosphate + NAD+ <=> Dihydroxyacetone phosphate + H+ + NADH  (cytosol)
   Genes: ERR1022470.contigs.RAST.CDS.2487

35. Glycerol Kinase, EC 2.7.1.30
   ATP + Glycerol => ADP + Glycerol 3-phosphate + H+  (cytosol)
   Genes: ERR1022470.contigs.RAST.CDS.2184

36. glycerol-3-phosphate acyltransferase (C12:0), EC 2.3.1.15
   Dodecanoyl-ACP (n-C12:0ACP) + Glycerol 3-phosphate => 1-acyl-sn-glycerol 3-phosphate(2-) + acyl carrier protein  (cytosol)
   Genes: unknown gene and ERR1022470.contigs.RAST.CDS.2769

37. 1-tetradecanoyl-sn-glycerol 3-phosphate O-acyltransferase (n-C12:0), EC 2.3.1.51
   1-acyl-sn-glycerol 3-phosphate(2-) + Dodecanoyl-ACP (n-C12:0ACP) => acyl carrier protein + 1,2-didodecanoyl-sn-glycerol 3-phosphate  (cytosol)
   Genes: ERR1022470.contigs.RAST.CDS.1493 or ERR1022470.contigs.RAST.CDS.1299 or ERR1022470.contigs.RAST.CDS.1846

38. CDP-diacylglycerol synthetase (n-C12:0), EC 2.7.7.41
   CTP + H+ + 1,2-didodecanoyl-sn-glycerol 3-phosphate => CDP-1,2-didodecanoylglycerol + Diphosphate  (cytosol)
   Genes: ERR1022470.contigs.RAST.CDS.2744

39. Phosphatidylglycerol synthase (n-C12:0), EC 2.7.8.5
   CDP-1,2-didodecanoylglycerol + Glycerol 3-phosphate => CMP + H+ + Phosphatidylglycerophosphate (didodecanoyl, n-C12:0)  (cytosol)
   Genes: ERR1022470.contigs.RAST.CDS.2721

40. Phosphatidylserine syntase (n-C12:0), EC 2.7.8.8
   CDP-1,2-didodecanoylglycerol + L-serine => CMP + H+ + phosphatidylserine (didodecanoyl, n-C12:0)  (cytosol)
   Genes: ERR1022470.contigs.RAST.CDS.1501

41. Phosphatidylserine decarboxylase (n-C12:0), EC 4.1.1.65
   H+ + phosphatidylserine (didodecanoyl, n-C12:0) => CO2 + phosphatidylethanolamine (didodecanoyl, n-C12:0)  (cytosol)
   Genes: ERR1022470.contigs.RAST.CDS.764

42. Lysophospholipase L1 (2-acylglycerophosphotidate, n-C12:0), EC 3.1.1.5
   1-acyl-sn-glycerol 3-phosphate(2-) + H2O => laurate + Glycerol 3-phosphate + H+  (cytosol)
   Genes: ERR1022470.contigs.RAST.CDS.1898 or ERR1022470.contigs.RAST.CDS.992

43. glycerol-3-phosphate acyltransferase (C14:0), EC 2.3.1.15
   Glycerol 3-phosphate + Myristoyl-ACP (n-C14:0ACP) => 1-tetradecanoyl-sn-glycerol 3-phosphate + acyl carrier protein  (cytosol)
   Genes: ERR1022470.contigs.RAST.CDS.2769 and unknown gene

44. 1-tetradecanoyl-sn-glycerol 3-phosphate O-acyltransferase (n-C14:0), EC 2.3.1.51
   1-tetradecanoyl-sn-glycerol 3-phosphate + Myristoyl-ACP (n-C14:0ACP) => acyl carrier protein + 1,2-ditetradecanoyl-sn-glycerol 3-phosphate  (cytosol)
   Genes: ERR1022470.contigs.RAST.CDS.1493 or ERR1022470.contigs.RAST.CDS.1299 or ERR1022470.contigs.RAST.CDS.1846

45. Lysophospholipase L1 (2-acylglycerophosphotidate, n-C14:0), EC 3.1.1.5
   1-tetradecanoyl-sn-glycerol 3-phosphate + H2O => Glycerol 3-phosphate + H+ + tetradecanoate (n-C14:0)  (cytosol)
   Genes: ERR1022470.contigs.RAST.CDS.1898 or ERR1022470.contigs.RAST.CDS.992

46. glycerol-3-phosphate acyltransferase (C14:1), EC 2.3.1.15
   Glycerol 3-phosphate + cis-tetradec-7-enoyl-[acyl-carrier protein] (n-C14:1) => 1-tetradec-7-enoyl-sn-glycerol 3-phosphate + acyl carrier protein  (cytosol)
   Genes: ERR1022470.contigs.RAST.CDS.2769 and unknown gene

47. 1-tetradec-7-enoyl-sn-glycerol 3-phosphate O-acyltransferase (n-C14:1), EC 2.3.1.51
   1-tetradec-7-enoyl-sn-glycerol 3-phosphate + cis-tetradec-7-enoyl-[acyl-carrier protein] (n-C14:1) => acyl carrier protein + 1,2-ditetradec-7-enoyl-sn-glycerol 3-phosphate  (cytosol)
   Genes: ERR1022470.contigs.RAST.CDS.1846 or ERR1022470.contigs.RAST.CDS.1299 or ERR1022470.contigs.RAST.CDS.1493

48. CDP-diacylglycerol synthetase (n-C14:1), EC 2.7.7.41
   CTP + H+ + 1,2-ditetradec-7-enoyl-sn-glycerol 3-phosphate => CDP-1,2-ditetradec-7-enoylglycerol + Diphosphate  (cytosol)
   Genes: ERR1022470.contigs.RAST.CDS.2744

49. Phosphatidylglycerol synthase (n-C14:1), EC 2.7.8.5
   CDP-1,2-ditetradec-7-enoylglycerol + Glycerol 3-phosphate => CMP + H+ + Phosphatidylglycerophosphate (ditetradec-7-enoyl, n-C14:1)  (cytosol)
   Genes: ERR1022470.contigs.RAST.CDS.2721

50. Phosphatidylserine syntase (n-C14:1), EC 2.7.8.8
   CDP-1,2-ditetradec-7-enoylglycerol + L-serine => CMP + H+ + phosphatidylserine (ditetradec-7-enoyl, n-C14:1)  (cytosol)
   Genes: ERR1022470.contigs.RAST.CDS.1501

51. Phosphatidylserine decarboxylase (n-C14:1), EC 4.1.1.65
   H+ + phosphatidylserine (ditetradec-7-enoyl, n-C14:1) => CO2 + phosphatidylethanolamine (ditetradec-7-enoyl, n-C14:1)  (cytosol)
   Genes: ERR1022470.contigs.RAST.CDS.764

52. Lysophospholipase L1 (2-acylglycerophosphotidate, n-C14:1), EC 3.1.1.5
   1-tetradec-7-enoyl-sn-glycerol 3-phosphate + H2O => Glycerol 3-phosphate + H+ + tetradecenoate (n-C14:1)  (cytosol)
   Genes: ERR1022470.contigs.RAST.CDS.1898 or ERR1022470.contigs.RAST.CDS.992

53. glycerol-3-phosphate acyltransferase (C16:0), EC 2.3.1.15
   Glycerol 3-phosphate + Palmitoyl-ACP (n-C16:0ACP) => 1-hexadecanoyl-sn-glycerol 3-phosphate + acyl carrier protein  (cytosol)
   Genes: ERR1022470.contigs.RAST.CDS.2769 and unknown gene

54. palmitoyl-1-acylglycerol-3-phosphate O-acyltransferase, EC 2.3.1.51
   1-hexadecanoyl-sn-glycerol 3-phosphate + Palmitoyl-CoA (n-C16:0CoA) => CoA + 1,2-dihexadecanoyl-sn-glycerol 3-phosphate  (cytosol)
   Genes: ERR1022470.contigs.RAST.CDS.1846 or ERR1022470.contigs.RAST.CDS.1493 or ERR1022470.contigs.RAST.CDS.1299

55. CDP-diacylglycerol synthetase (n-C16:0), EC 2.7.7.41
   CTP + H+ + 1,2-dihexadecanoyl-sn-glycerol 3-phosphate => CDP-1,2-dihexadecanoylglycerol + Diphosphate  (cytosol)
   Genes: ERR1022470.contigs.RAST.CDS.2744

56. Phosphatidylglycerol synthase (n-C16:0), EC 2.7.8.5
   CDP-1,2-dihexadecanoylglycerol + Glycerol 3-phosphate => CMP + H+ + Phosphatidylglycerophosphate (dihexadecanoyl, n-C16:0)  (cytosol)
   Genes: ERR1022470.contigs.RAST.CDS.2721

57. Phosphatidylserine syntase (n-C16:0), EC 2.7.8.8
   CDP-1,2-dihexadecanoylglycerol + L-serine => CMP + H+ + phosphatidylserine (dihexadecanoyl, n-C16:0)  (cytosol)
   Genes: ERR1022470.contigs.RAST.CDS.1501

58. Phosphatidylserine decarboxylase (n-C16:0), EC 4.1.1.65
   H+ + phosphatidylserine (dihexadecanoyl, n-C16:0) => CO2 + phosphatidylethanolamine (dihexadecanoyl, n-C16:0)  (cytosol)
   Genes: ERR1022470.contigs.RAST.CDS.764

59. 1-hexadecanoyl-sn-glycerol 3-phosphate O-acyltransferase (n-C16:0), EC 2.3.1.51
   1-hexadecanoyl-sn-glycerol 3-phosphate + Palmitoyl-ACP (n-C16:0ACP) => acyl carrier protein + 1,2-dihexadecanoyl-sn-glycerol 3-phosphate  (cytosol)
   Genes: ERR1022470.contigs.RAST.CDS.1846 or ERR1022470.contigs.RAST.CDS.1493 or ERR1022470.contigs.RAST.CDS.1299

60. Lysophospholipase L1 (2-acylglycerophosphotidate, n-C16:0), EC 3.1.1.5
   1-hexadecanoyl-sn-glycerol 3-phosphate + H2O => Glycerol 3-phosphate + H+ + Hexadecanoate (n-C16:0)  (cytosol)
   Genes: ERR1022470.contigs.RAST.CDS.1898 or ERR1022470.contigs.RAST.CDS.992

61. glycerol-3-phosphate acyltransferase (C16:1), EC 2.3.1.15
   Glycerol 3-phosphate + cis-hexadec-9-enoyl-[acyl-carrier protein] (n-C16:1) => 1-hexadec-9-enoyl-sn-glycerol 3-phosphate + acyl carrier protein  (cytosol)
   Genes: ERR1022470.contigs.RAST.CDS.2769 and unknown gene

62. 1-hexadec-7-enoyl-sn-glycerol 3-phosphate O-acyltransferase (n-C16:1), EC 2.3.1.51
   1-hexadec-9-enoyl-sn-glycerol 3-phosphate + cis-hexadec-9-enoyl-[acyl-carrier protein] (n-C16:1) => acyl carrier protein + 1,2-dihexadec-9-enoyl-sn-glycerol 3-phosphate  (cytosol)
   Genes: ERR1022470.contigs.RAST.CDS.1493 or ERR1022470.contigs.RAST.CDS.1299 or ERR1022470.contigs.RAST.CDS.1846

63. CDP-diacylglycerol synthetase (n-C16:1), EC 2.7.7.41
   CTP + H+ + 1,2-dihexadec-9-enoyl-sn-glycerol 3-phosphate => CDP-1,2-dihexadec-9-enoylglycerol + Diphosphate  (cytosol)
   Genes: ERR1022470.contigs.RAST.CDS.2744

64. Phosphatidylglycerol synthase (n-C16:1), EC 2.7.8.5
   CDP-1,2-dihexadec-9-enoylglycerol + Glycerol 3-phosphate => CMP + H+ + Phosphatidylglycerophosphate (dihexadec-9-enoyl, n-C16:1)  (cytosol)
   Genes: ERR1022470.contigs.RAST.CDS.2721

65. Phosphatidylserine syntase (n-C16:1), EC 2.7.8.8
   CDP-1,2-dihexadec-9-enoylglycerol + L-serine => CMP + H+ + phosphatidylserine (dihexadec-9-enoyl, n-C16:1)  (cytosol)
   Genes: ERR1022470.contigs.RAST.CDS.1501

66. Phosphatidylserine decarboxylase (n-C16:1), EC 4.1.1.65
   H+ + phosphatidylserine (dihexadec-9-enoyl, n-C16:1) => CO2 + phosphatidylethanolamine (dihexadec-9enoyl, n-C16:1)  (cytosol)
   Genes: ERR1022470.contigs.RAST.CDS.764

67. Lysophospholipase L1 (2-acylglycerophosphotidate, n-C16:1), EC 3.1.1.5
   1-hexadec-9-enoyl-sn-glycerol 3-phosphate + H2O => Glycerol 3-phosphate + H+ + Hexadecenoate (n-C16:1)  (cytosol)
   Genes: ERR1022470.contigs.RAST.CDS.1898 or ERR1022470.contigs.RAST.CDS.992

68. glycerol-3-phosphate acyltransferase (C18:0), EC 2.3.1.15
   Glycerol 3-phosphate + Octadecanoyl-ACP (n-C18:0ACP) => 1-octadecanoyl-sn-glycerol 3-phosphate + acyl carrier protein  (cytosol)
   Genes: unknown gene and ERR1022470.contigs.RAST.CDS.2769

69. 1-octadecanoyl-sn-glycerol 3-phosphate O-acyltransferase (n-C18:0), EC 2.3.1.51
   1-octadecanoyl-sn-glycerol 3-phosphate + Octadecanoyl-ACP (n-C18:0ACP) => acyl carrier protein + 1,2-dioctadecanoyl-sn-glycerol 3-phosphate  (cytosol)
   Genes: ERR1022470.contigs.RAST.CDS.1299 or ERR1022470.contigs.RAST.CDS.1493 or ERR1022470.contigs.RAST.CDS.1846

70. Lysophospholipase L1 (2-acylglycerophosphotidate, n-C18:0), EC 3.1.1.5
   1-octadecanoyl-sn-glycerol 3-phosphate + H2O => Glycerol 3-phosphate + H+ + octadecanoate (n-C18:0)  (cytosol)
   Genes: ERR1022470.contigs.RAST.CDS.1898 or ERR1022470.contigs.RAST.CDS.992

71. glycerol-3-phosphate acyltransferase (C18:1), EC 2.3.1.15
   Glycerol 3-phosphate + cis-octadec-11-enoyl-[acyl-carrier protein] (n-C18:1) => 1-octadec-11-enoyl-sn-glycerol 3-phosphate + acyl carrier protein  (cytosol)
   Genes: unknown gene and ERR1022470.contigs.RAST.CDS.2769

72. 1-octadec-7-enoyl-sn-glycerol 3-phosphate O-acyltransferase (n-C18:1), EC 2.3.1.51
   1-octadec-11-enoyl-sn-glycerol 3-phosphate + cis-octadec-11-enoyl-[acyl-carrier protein] (n-C18:1) => acyl carrier protein + 1,2-dioctadec-11-enoyl-sn-glycerol 3-phosphate  (cytosol)
   Genes: ERR1022470.contigs.RAST.CDS.1846 or ERR1022470.contigs.RAST.CDS.1299 or ERR1022470.contigs.RAST.CDS.1493

73. CDP-diacylglycerol synthetase (n-C18:1), EC 2.7.7.41
   CTP + H+ + 1,2-dioctadec-11-enoyl-sn-glycerol 3-phosphate => CDP-1,2-dioctadec-11-enoylglycerol + Diphosphate  (cytosol)
   Genes: ERR1022470.contigs.RAST.CDS.2744

74. Phosphatidylglycerol synthase (n-C18:1), EC 2.7.8.5
   CDP-1,2-dioctadec-11-enoylglycerol + Glycerol 3-phosphate => CMP + H+ + Phosphatidylglycerophosphate (dioctadec-11-enoyl, n-C18:1)  (cytosol)
   Genes: ERR1022470.contigs.RAST.CDS.2721

75. Phosphatidylserine syntase (n-C18:1), EC 2.7.8.8
   CDP-1,2-dioctadec-11-enoylglycerol + L-serine => CMP + H+ + phosphatidylserine (dioctadec-11-enoyl, n-C18:1)  (cytosol)
   Genes: ERR1022470.contigs.RAST.CDS.1501

76. Phosphatidylserine decarboxylase (n-C18:1), EC 4.1.1.65
   H+ + phosphatidylserine (dioctadec-11-enoyl, n-C18:1) => CO2 + phosphatidylethanolamine (dioctadec-11-enoyl, n-C18:1)  (cytosol)
   Genes: ERR1022470.contigs.RAST.CDS.764

77. Lysophospholipase L1 (2-acylglycerophosphotidate, n-C18:1), EC 3.1.1.5
   1-octadec-11-enoyl-sn-glycerol 3-phosphate + H2O => Glycerol 3-phosphate + H+ + octadecenoate (n-C18:1)  (cytosol)
   Genes: ERR1022470.contigs.RAST.CDS.1898 or ERR1022470.contigs.RAST.CDS.992

78. anteisopentadecanoyl-glycerol-3-phosphate O-acyltransferase, EC 2.3.1.15
   fa4coa,Anteiso-C15:0 CoA Anteisopentadecanoyl-CoA + Glycerol 3-phosphate + H+ => 1-anteisopentadecanoyl-sn-glycerol 3-phosphate (12-methyl-tetradecanoyl, anteiso-C15) + CoA  (cytosol)
   Genes: ERR1022470.contigs.RAST.CDS.2769 and unknown gene

79. anteisopentadecanoyl-1-acylglycerol-3-phosphate O-acyltransferase, EC 2.3.1.51
   1-anteisopentadecanoyl-sn-glycerol 3-phosphate (12-methyl-tetradecanoyl, anteiso-C15) + fa4coa,Anteiso-C15:0 CoA Anteisopentadecanoyl-CoA => CoA + H+ + 1,2-dianteisopentadecanoyl-sn-glycerol 3-phosphate (12-methyl-tetradecanoyl, anteiso-C15)  (cytosol)
   Genes: ERR1022470.contigs.RAST.CDS.1299 or ERR1022470.contigs.RAST.CDS.1493 or ERR1022470.contigs.RAST.CDS.1846

80. anteisopentadecanoyl-phosphatidate cytidylyltransferase, EC 2.7.7.41
   CTP + H+ + 1,2-dianteisopentadecanoyl-sn-glycerol 3-phosphate (12-methyl-tetradecanoyl, anteiso-C15) => CDP-1,2-dianteisopentadecanoylglycerol (12-methyl-tetradecanoyl, anteiso-C15) + Diphosphate  (cytosol)
   Genes: ERR1022470.contigs.RAST.CDS.2744

81. anteisopentadecanoyl-CDPdiacylglycerolsn-glycerol-3-phosphate 3-phosphatidyltransferase, EC 2.7.8.5
   CDP-1,2-dianteisopentadecanoylglycerol (12-methyl-tetradecanoyl, anteiso-C15) + Glycerol 3-phosphate => CMP + H+ + Phosphatidylglycerophosphate (12-methyl-tetradecanoyl, anteiso-C15)  (cytosol)
   Genes: ERR1022470.contigs.RAST.CDS.2721

82. anteisopentadecanoyl-CDPdiacylglycerol-serine O-phosphatidyltransferase, EC 2.7.8.8
   CDP-1,2-dianteisopentadecanoylglycerol (12-methyl-tetradecanoyl, anteiso-C15) + L-serine => CMP + H+ + Phosphatidylserine (12-methyl-tetradecanoyl, anteiso-C15)  (cytosol)
   Genes: ERR1022470.contigs.RAST.CDS.1501

83. anteisopentadecanoyl-phosphatidylserine decarboxylase, EC 4.1.1.65
   H+ + Phosphatidylserine (12-methyl-tetradecanoyl, anteiso-C15) => CO2 + Phosphatidylethanolamine (12-methyl-tetradecanoyl, anteiso-C15)  (cytosol)
   Genes: ERR1022470.contigs.RAST.CDS.764

84. anteisoheptadecanoyl-glycerol-3-phosphate O-acyltransferase, EC 2.3.1.15
   fa12coa,Anteiso-C17:0 CoA Anteisoheptadecanoyl-CoA + Glycerol 3-phosphate => 1-anteisoheptadecanoyl-sn-glycerol 3-phosphate (14-methyl-hexadecanoyl, anteiso-C17) + CoA  (cytosol)
   Genes: unknown gene and ERR1022470.contigs.RAST.CDS.2769

85. anteisoheptadecanoyl-1-acylglycerol-3-phosphate O-acyltransferase, EC 2.3.1.51
   1-anteisoheptadecanoyl-sn-glycerol 3-phosphate (14-methyl-hexadecanoyl, anteiso-C17) + fa12coa,Anteiso-C17:0 CoA Anteisoheptadecanoyl-CoA => CoA + 1,2-dianteisoheptadecanoyl-sn-glycerol 3-phosphate (14-methyl-hexadecanoyl, anteiso-C17)  (cytosol)
   Genes: ERR1022470.contigs.RAST.CDS.1846 or ERR1022470.contigs.RAST.CDS.1493 or ERR1022470.contigs.RAST.CDS.1299

86. anteisoheptadecanoyl-phosphatidate cytidylyltransferase, EC 2.7.7.41
   CTP + H+ + 1,2-dianteisoheptadecanoyl-sn-glycerol 3-phosphate (14-methyl-hexadecanoyl, anteiso-C17) => CDP-1,2-dianteisoheptadecanoylglycerol (14-methyl-hexadecanoyl, anteiso-C17) + Diphosphate  (cytosol)
   Genes: ERR1022470.contigs.RAST.CDS.2744

87. anteisoheptadecanoyl-CDPdiacylglycerolsn-glycerol-3-phosphate 3-phosphatidyltransferase, EC 2.7.8.5
   CDP-1,2-dianteisoheptadecanoylglycerol (14-methyl-hexadecanoyl, anteiso-C17) + Glycerol 3-phosphate => CMP + H+ + Phosphatidylglycerophosphate (14-methyl-hexadecanoyl, anteiso-C17)  (cytosol)
   Genes: ERR1022470.contigs.RAST.CDS.2721

88. anteisoheptadecanoyl-Phosphatidylglycerophosphate phosphohydrolase, EC 3.1.3.27
   H2O + Phosphatidylglycerophosphate (14-methyl-hexadecanoyl, anteiso-C17) => Phosphatidylglycerol (14-methyl-hexadecanoyl, anteiso-C17) + phosphate  (cytosol)

89. anteisoheptadecanoyl-CDPdiacylglycerol-serine O-phosphatidyltransferase, EC 2.7.8.8
   CDP-1,2-dianteisoheptadecanoylglycerol (14-methyl-hexadecanoyl, anteiso-C17) + L-serine => CMP + H+ + Phosphatidylserine (14-methyl-hexadecanoyl, anteiso-C17)  (cytosol)
   Genes: ERR1022470.contigs.RAST.CDS.1501

Subsystem: Glycerophospholipid metabolism